Pyrimidine degradation in Methylophaga nitratireducenticrescens JAM1

Genome GCF_000260985.4 (Gammaproteobacteria); 5 of 7 orthologous groups present.

- SsuD, Pyrimidine monooxygenase RutA (COG2141; EC 1.14.99.46): Q7A_RS09175 (WP_014707069.1, 326 aa)
- PncA, Ureidoacrylate amidohydrolase (COG1335; EC 3.5.1.110): Q7A_RS04220 (WP_014706091.1, 183 aa), Q7A_RS11415 (WP_014707740.1, 200 aa)
- RidA, Enamine deaminase RidA (COG0251; EC 3.5.99.10): Q7A_RS13480 (WP_014708172.1, 128 aa)
- NfnB, Malonic semialdehyde reductase (COG0778; EC 1.1.1.298): Q7A_RS03630 (WP_014705977.1, 221 aa), Q7A_RS09345 (WP_014707102.1, 197 aa), Q7A_RS10120 (WP_014707261.1, 216 aa), Q7A_RS10905 (WP_014707413.1, 220 aa)
- YdfG, 3-hydroxy acid dehydrogenase (COG4221; 1.1.1.298;EC 1.1.1.381): Q7A_RS05635 (WP_014706368.1, 253 aa)
Not found in this genome: RutF (COG1853), UraA (COG2233)
